One subsystem of EMBL GEMs Gemella asaccharolytica KA00071, a genome-scale metabolic model of Gemella asaccharolytica KA00071: 5 reactions and 2 genes.
The model file names no subsystems; reactions are grouped by the subsystem or pathway that their identifiers have in BiGG, VMH, KEGG or MetaCyc, so a group may be only a fragment of its pathway.

- 4-Amino-5-hydroxymethyl-2-methylpyrimidine + CTP => 4-Amino-2-methyl-5-phosphomethylpyrimidine + CDP + H+ in the cytosol. Hydroxymethylpyrimidine kinase (CTP), encoded by WP_066130253.1.
- 4-Amino-5-hydroxymethyl-2-methylpyrimidine + UTP => 4-Amino-2-methyl-5-phosphomethylpyrimidine + H+ + UDP in the cytosol. Hydroxymethylpyrimidine kinase (UTP), encoded by WP_066130253.1.
- 4-Amino-5-hydroxymethyl-2-methylpyrimidine + GTP => 4-Amino-2-methyl-5-phosphomethylpyrimidine + GDP + H+ in the cytosol. Hydroxymethylpyrimidine kinase (GTP), encoded by WP_066130253.1.
- FADH2 + H+ + 5,10-Methylenetetrahydrofolate => 5-Methyltetrahydrofolate + FAD in the cytosol. 5,10-methylenetetrahydrofolate reductase (FADH2) (EC 1.7.99.5), no gene assigned.
- D-4'-Phosphopantothenate + CTP + L-Cysteine => N-((R)-4-Phosphopantothenoyl)-L-cysteine + CDP + H+ + Phosphate in the cytosol. Phosphopantothenate-cysteine ligase (EC 6.3.2.5), encoded by WP_066130024.1.

Genes: WP_066130253.1, WP_066130024.1

Subsystem: Vitamins and Cofactor Biosynthesis